Folate biosynthesis in Halosegnis sp. DT85

Genome GCF_029338355.1 (Euryarchaeota); 5 of 9 orthologous groups present.

- FolE2, GTP cyclohydrolase II (COG1469; EC 3.5.4.16): P2T37_RS03725 (WP_276235425.1, 308 aa)
  GTP + H2O = 7,8-dihydroneopterin 3'-triphosphate + formate + H(+)
- NIF3, GTP cyclohydrolase II (COG0327; EC 3.5.4.16): P2T37_RS03085 (WP_276235293.1, 253 aa)
  GTP + H2O = 7,8-dihydroneopterin 3'-triphosphate + formate + H(+)
- FolP, Dihydropteroate synthase (COG0294; EC 2.5.1.15): P2T37_RS10125 (WP_276233806.1, 809 aa), P2T37_RS13095 (WP_276234406.1, 374 aa)
  (7,8-dihydropterin-6-yl)methyl diphosphate + 4-aminobenzoate = 7,8-dihydropteroate + diphosphate
- FolC, Folylpolyglutamate synthase/Dihydrofolate synthase (COG0285; EC 6.3.2.12;EC 6.3.2.17): P2T37_RS10125 (WP_276233806.1, 809 aa), P2T37_RS12005 (WP_276234186.1, 516 aa)
  7,8-dihydropteroate + L-glutamate + ATP = 7,8-dihydrofolate + ADP + phosphate + H(+); (6S)-5,6,7,8-tetrahydrofolyl-(gamma-L-Glu)(n) + L-glutamate + ATP = (6S)-5,6,7,8-tetrahydrofolyl-(gamma-L-Glu)(n+1) + ADP + phosphate + H(+)
- FolA, Dihydrofolate reductase (COG0262; EC 1.5.1.3): P2T37_RS12560 (WP_276234296.1, 161 aa)
  (6S)-5,6,7,8-tetrahydrofolate + NADP(+) = 7,8-dihydrofolate + NADPH + H(+)
Not found in this genome: FolE (COG0302), PhoA (COG1785), FolB (COG1539), FolK (COG0801)
